Pathway: Nicotinate and nicotinamide metabolism - Halobellus limi
KEGG pathway hlm00760
Organism: Halobellus limi (Prokaryotes > Archaea > Methanobacteriota > Halobellus)
Derived from the reference map by orthology, which does not show that the pathway is active here.
Class: Metabolism > Metabolism of cofactors and vitamins

Reactions:
* Nicotinate D-ribonucleotide <=> Deamino-NAD+. ATP + Nicotinate D-ribonucleotide <=> Diphosphate + Deamino-NAD+ (R03005, EC 2.7.7.1). Catalysed by nicotinamide-nucleotide adenylyltransferase: DV707_12060.
* Deamino-NAD+ => NAD+. ATP + Deamino-NAD+ + Ammonia <=> AMP + Diphosphate + NAD+ (R00189, EC 6.3.1.5). Catalysed by NAD+ synthase: DV707_14200, DV707_14310.
* Nicotinate D-ribonucleotide <=> Nicotinate. Nicotinate D-ribonucleotide + Diphosphate + ADP + Orthophosphate <=> Nicotinate + 5-Phospho-alpha-D-ribose 1-diphosphate + ATP + H2O + H+ (R01724, EC 6.3.4.21). Catalysed by nicotinate phosphoribosyltransferase: DV707_14355.
* Nicotinate D-ribonucleotide => Nicotinate D-ribonucleoside. Nicotinate D-ribonucleotide + H2O <=> Nicotinate D-ribonucleoside + Orthophosphate (R03346, EC 3.1.3.5). Catalysed by 5'/3'-nucleotidase: surE (DV707_01590), surE (DV707_11035).
* Nicotinamide D-ribonucleotide <=> NAD+. ATP + Nicotinamide D-ribonucleotide <=> Diphosphate + NAD+ (R00137, EC 2.7.7.1). Catalysed by nicotinamide-nucleotide adenylyltransferase: DV707_12060.
* NAD+ => NADP+. ATP + NAD+ <=> ADP + NADP+ (R00104, EC 2.7.1.23). Catalysed by NAD+ kinase: DV707_03625, DV707_11635.
* Nicotinamide D-ribonucleotide => Nicotinate D-ribonucleotide. Nicotinamide D-ribonucleotide + H2O <=> Nicotinate D-ribonucleotide + Ammonia (R02322, EC 3.5.1.42). Catalysed by nicotinamide-nucleotide amidase: DV707_13210.
* Nicotinamide D-ribonucleotide => Nicotinamide-beta-riboside. Nicotinamide D-ribonucleotide + H2O <=> Nicotinamide-beta-riboside + Orthophosphate (R02323, EC 3.1.3.5). Catalysed by 5'/3'-nucleotidase: surE.
